A KEGG organism pathway
Organism: Thalassospira indica (Prokaryotes > Bacteria > Alphaproteobacteria > Thalassospira)
Genes are placed on KEGG's reference pathway by orthology. The organism may not use every step.
Only part of this genome's gene assignments is listed here.

## Reactions
* 1-Hydroxymethylnaphthalene => 1-Naphthaldehyde. 1-Hydroxymethylnaphthalene + NAD+ <=> 1-Naphthaldehyde + NADH + H+ (R06917, EC 1.1.1.1). Catalysed by S-(hydroxymethyl)glutathione dehydrogenase / alcohol dehydrogenase: DY252_03320; alcohol dehydrogenase, propanol-preferring: DY252_05360, adhP (DY252_14825).
* (2-Naphthyl)methanol => 2-Naphthaldehyde. (2-Naphthyl)methanol + NAD+ <=> 2-Naphthaldehyde + NADH + H+ (R06927, EC 1.1.1.1). Catalysed by S-(hydroxymethyl)glutathione dehydrogenase / alcohol dehydrogenase: DY252_03320; alcohol dehydrogenase, propanol-preferring: DY252_05360, adhP.

Name of this pathway: Naphthalene degradation - Thalassospira indica
KEGG pathway tii00626
Class: Metabolism > Xenobiotics biodegradation and metabolism
